AMP biosynthesis via salvage pathway in Prauserella marina

Class: Purine metabolism. Proteins placed by automatic annotation (unreviewed entries).

Sub-pathway: AMP from ADP
Step 1 of 1: adenylate kinase (EC 2.7.4.3). Genes: adk (SAMN05421630_103526, A0A222VK14)
  AMP + ATP = 2 ADP [RHEA:12973]

Sub-pathway: AMP from adenine
Step 1 of 1: adenine phosphoribosyltransferase (EC 2.4.2.7). Genes: apt (SAMN05421630_11323, A0A222VT80)
  AMP + diphosphate = 5-phospho-alpha-D-ribose 1-diphosphate + adenine [RHEA:16609]
